Nitrogen metabolism - Conchiformibius steedae
KEGG pathway cste00910
Organism: Conchiformibius steedae (Prokaryotes > Bacteria > Betaproteobacteria > Conchiformibius)
The steps and any description are KEGG's general ones. This genome's genes are matched to them by orthology.
Only part of this genome's gene assignments is listed here.
Class: Metabolism > Energy metabolism

The biological process of the nitrogen cycle is a complex interplay among different microorganisms catalyzing different reactions, where nitrogen is found in various oxidation states ranging from +5 in nitrate to -3 in ammonia. The core nitrogen cycle involves four reduction pathways and two oxidation pathways. Nitrogen fixation is the process of reducing atmospheric molecular nitrogen to ammonia, a biologically useful reduced form incorporated into amino acids and other vital compounds. The ability of fixing atmospheric nitrogen by the nitrogenase enzyme complex is present in restricted prokaryotes (diazotrophs). The other reduction pathways are assimilatory nitrate reduction and dissimilatory nitrate reduction both for conversion to ammonia, and denitrification. Denitrification is a respiration in which nitrate or nitrite is reduced as a terminal electron acceptor under low oxygen or anoxic conditions, producing gaseous nitrogen compounds (N2, NO and N2O) to the atmosphere. The two oxidation pathways are nitrification and anaerobic ammonium oxidation (anammox). Nitrification is the oxidation of ammonia (NH3) with oxygen into nitrite followed by the oxidation of nitrite into nitrate. The first step is performed by ammonia-oxidizing microorganisms (e.g., Nitrosomonas and Nitrosococcus) and the second step by nitrite-oxidizing microorganisms (e.g., Nitrobacter). Anammox is a biochemical process of oxidizing ammonium (NH4+) into dinitrogen gas (N2) using nitrite as an electron acceptor. It occurs in the anammoxosome, a membrane bound compartment inside the cytoplasm, of anammox bacteria (e.g., Planctomycetes).

## Dissimilatory nitrate reduction, nitrate => ammonia (module M00530, partly present)
Step 1: Nitrate => Nitrite. Nitrite + Acceptor + H2O <=> Nitrate + Reduced acceptor (R00798, EC 1.7.99.-). Catalysed by nitrate reductase / nitrite oxidoreductase, alpha subunit: H3L98_01265; nitrate reductase / nitrite oxidoreductase, beta subunit: narH (H3L98_01260); nitrate reductase gamma subunit: narI (H3L98_01250). Alternatively: Nitrate + Hydroquinone <=> Nitrite + Quinone + H2O (R09497, EC 1.7.5.1). Catalysed by nitrate reductase / nitrite oxidoreductase, alpha subunit: H3L98_01265; nitrate reductase / nitrite oxidoreductase, beta subunit: narH; nitrate reductase gamma subunit: narI.
Step 2: Nitrite => Ammonia. Reaction R00787 or R05712.

## Further reactions
- Ammonia => L-Glutamine. ATP + L-Glutamate + Ammonia <=> ADP + Orthophosphate + L-Glutamine (R00253, EC 6.3.1.2). Catalysed by glutamine synthetase: glnA (H3L98_04210).
- L-Glutamate <=> Ammonia. L-Glutamate + NADP+ + H2O <=> 2-Oxoglutarate + Ammonia + NADPH + H+ (R00248, EC 1.4.1.4). Catalysed by glutamate dehydrogenase (NADP+): gdhA (H3L98_05255).
- CO2 => HCO3-. HCO3- + H+ <=> CO2 + H2O (R10092, EC 4.2.1.1). Catalysed by carbonic anhydrase: H3L98_04070.
- 2-Nitropropane => Nitrite. Ethylnitronate + Oxygen + Reduced FMN <=> Acetaldehyde + Nitrite + FMN + H2O (R00025, EC 1.13.12.16). Catalysed by nitronate monooxygenase: H3L98_01335, H3L98_02265, H3L98_06325.
